# Proteasome - Streptomyces koelreuteriae
KEGG pathway skg03050
Organism: Streptomyces koelreuteriae (Prokaryotes > Bacteria > Actinomycetota > Streptomyces)
The steps and any description are KEGG's general ones. This genome's genes are matched to them by orthology.
Class: Genetic Information Processing > Folding, sorting and degradation

[Genes]
arc (KJK29_31095): proteasome ATPase [K13527]
prcA (KJK29_31115): proteasome subunit alpha [K03432; EC 3.4.25.1]
prcB (KJK29_31110): proteasome subunit beta [K03433; EC 3.4.25.1]
